7,8-dihydroneopterin triphosphate biosynthesis in Polaribacter butkevichii

Class: Cofactor biosynthesis. Proteins placed by automatic annotation (unreviewed entries).

Sub-pathway: 7,8-dihydroneopterin triphosphate from GTP
Step 1 of 1: GTP cyclohydrolase I (EC 3.5.4.16). Genes: folE (BTO14_09085, A0A2P6CER5)
  GTP + H2O = 7,8-dihydroneopterin 3'-triphosphate + formate + H(+) [RHEA:17473]
